pinobanksin biosynthesis in Cladosiphon okamuranus
Subsystem of cokagem C.okamuranus carotenoid curated, a genome-scale metabolic model of Cladosiphon okamuranus. It holds 3 reactions and 8 genes.

1. malonyl-CoA:cinnamoyl-CoA malonyltransferase (cyclizing)
   3 H+ + 3 malonyl-CoA + (E)-cinnamoyl-CoA → pinocembrin chalcone + 4 CoA + 3 CO2  (cytosol)
   Genes: (g16194.t1) or (g5720.t1)

2. flavanone lyase (decyclizing)
   pinocembrin chalcone → H+ + (2S)-pinocembrin  (cytosol)
   Genes: (g7350.t1) or (g7488.t1)

3. flavanone,2-oxoglutarate:oxygen oxidoreductase (3-hydroxylating)
   (2S)-pinocembrin + 2-oxoglutarate + oxygen → (+)-pinobanksin + succinate + CO2  (cytosol)
   Genes: (g16574.t1) or (g5581.t1) or (g16576.t1) or (g16575.t1)

Genes: g16194.t1, g5720.t1, g7350.t1, g7488.t1, g16574.t1, g5581.t1, g16576.t1, g16575.t1